# Sulfur metabolism - Haemophilus parainfluenzae
KEGG pathway hpr00920
Organism: Haemophilus parainfluenzae (Prokaryotes > Bacteria > other Gammaproteobacteria > Haemophilus)
Projected from a reference pathway through KEGG orthologs, so not all of it need apply to this organism.
Class: Metabolism > Energy metabolism

Sulfur is an essential element for life and the metabolism of organic sulfur compounds plays an important role in the global sulfur cycle. Sulfur occurs in various oxidation states ranging from +6 in sulfate to -2 in sulfide (H2S). Sulfate reduction can occur in both an energy consuming assimilatory pathway and an energy producing dissimilatory pathway. The assimilatory pathway, which is found in a wide range of organisms, produces reduced sulfur compounds for the biosynthesis of S-containing amino acids and does not lead to direct excretion of sulfide. In the dissimilatory pathway, which is restricted to obligatory anaerobic bacterial and archaeal lineages, sulfate (or sulfur) is the terminal electron acceptor of the respiratory chain producing large quantities of inorganic sulfide. Both pathways start from the activation of sulfate by reaction with ATP to form adenylyl sulfate (APS). In the assimilatory pathway APS is converted to 3'-phosphoadenylyl sulfate (PAPS) and then reduced to sulfite, and sulfite is further reduced to sulfide by the assimilatory sulfite reductase. In the dissimilatory pathway APS is directly reduced to sulfite, and sulfite is further reduced to sulfide by the dissimilatory sulfite reductase. The capacity for oxidation of sulfur is quite widespread among bacteria and archaea, comprising phototrophs and chemolithoautotrophs. The SOX (sulfur-oxidation) system is a well-known sulfur oxidation pathway and is found in both photosynthetic and non-photosynthetic sulfur-oxidizing bacteria. Green sulfur bacteria and purple sulfur bacteria carry out anoxygenic photosynthesis with reduced sulfur compounds such as sulfide and elemental sulfur, as well as thiosulfate (in some species with the SOX system), as the electron donor for photoautotrophic growth. In some chemolithoautotrophic sulfur oxidizers (such as Thiobacillus denitrificans), it has been suggested that dissimilatory sulfur reduction enzymes operate in the reverse direction, forming a sulfur oxidation pathway from sulfite to APS and then to sulfate.

Reactions
L-Serine => O-Acetyl-L-serine. L-Serine + Acetyl-CoA <=> O-Acetyl-L-serine + CoA (R00586, EC 2.3.1.30). Catalysed by serine O-acetyltransferase: PARA_02820, PARA_06230.
3'-Phosphoadenylyl sulfate => Adenylyl sulfate. 3'-Phosphoadenylyl sulfate + H2O <=> Adenylyl sulfate + Orthophosphate (R00508, EC 3.1.3.7). Catalysed by 3'(2'), 5'-bisphosphate nucleotidase: PARA_07330.
O-Succinyl-L-homoserine + Hydrogen sulfide => Succinate + L-Homocysteine. O-Succinyl-L-homoserine + Hydrogen sulfide <=> L-Homocysteine + Succinate (R01288, EC 2.5.1.48). Catalysed by cystathionine gamma-synthase: PARA_12220.
Thiosulfate => Sulfite. Thiosulfate + Cyanide ion <=> Sulfite + Thiocyanate (R01931, EC 2.8.1.1). Catalysed by thiosulfate sulfurtransferase: PARA_04830; thiosulfate sulfurtransferase: PARA_03510.
L-Homoserine => O-Succinyl-L-homoserine. Succinyl-CoA + L-Homoserine <=> CoA + O-Succinyl-L-homoserine (R01777, EC 2.3.1.46). Catalysed by homoserine O-acetyltransferase/O-succinyltransferase: PARA_14720.

Other genes on the map
PARA_07890: cysteine synthase A, O-acetylserine sulfhydrolase

Modules complete in this genome
Cysteine biosynthesis, serine => cysteine (M00021)
